Menaquinone biosynthesis in Empedobacter falsenii 1681-1

Genome GCF_013488205.1 (Bacteroidota); 8 of 12 orthologous groups present.

- MenF, Isochorismate synthase (COG1169; EC 5.4.4.2): FH779_RS11550 (WP_180904797.1, 345 aa)
- MenD, 2-succinyl-5-enolpyruvyl-6-hydroxy-3-cyclohexene-1-carboxylate synthase (COG1165; EC 2.2.1.9): FH779_RS10670 (WP_180904670.1, 556 aa)
- MenH, 2-succinyl-6-hydroxy-2,4-cyclohexadiene-1-carboxylate synthase (COG0596; EC 4.2.99.20): FH779_RS00165 (WP_180905625.1, 541 aa), FH779_RS00915 (WP_180905732.1, 248 aa), FH779_RS03500 (WP_180906072.1, 280 aa), FH779_RS03535 (WP_180906078.1, 361 aa), FH779_RS07450 (WP_180906592.1, 280 aa), FH779_RS08765 (WP_125349375.1, 261 aa), FH779_RS12815 (WP_180904983.1, 256 aa), FH779_RS14080 (WP_038332809.1, 260 aa), FH779_RS14970 (WP_180905265.1, 65 aa), FH779_RS14975 (WP_180905266.1, 159 aa), FH779_RS15150 (WP_180905286.1, 258 aa)
- MenE/FadK, O-succinylbenzoic acid-CoA ligase (COG0318; EC 6.2.1.26): FH779_RS04140 (WP_180906168.1, 340 aa), FH779_RS09490 (WP_180904483.1, 546 aa)
- MenB, 1,4-dihydroxy-2-naphthoyl-CoA synthase (COG0447; EC 4.1.3.36): FH779_RS11545 (WP_125350193.1, 277 aa)
- FadM, 1,4-dihydroxy-2-naphthoyl-CoA hydrolase (COG0824; EC 3.1.2.28): FH779_RS00550 (WP_180905675.1, 168 aa), FH779_RS03095 (WP_180906007.1, 140 aa), FH779_RS04960 (WP_180906282.1, 142 aa), FH779_RS11320 (WP_180904766.1, 143 aa), FH779_RS11675 (WP_180904818.1, 145 aa)
- MenA, 1,4-dihydroxy-2-naphthoate polyprenyltransferase (COG1575; EC 2.5.1.74): FH779_RS11495 (WP_180904787.1, 308 aa)
- MtnN, Futalosine hydrolase (COG0775; EC 3.2.2.26): FH779_RS12320 (WP_125348831.1, 252 aa)
Not found in this genome: MenC (COG1441), MqnA (COG1427), Add (COG1816), MqnD (COG2107)
